Bacteriochlorophyll biosynthesis (light-independent) in Chlorobium limicola

Class: Porphyrin-containing compound metabolism. Proteins placed by automatic annotation (unreviewed entries).

Member: ferredoxin:protochlorophyllide reductase (ATP-dependent) (EC 1.3.7.7). Genes: bchB (ASB62_09950, A0A101J4T2), bchL (ASB62_09945, A0A101J4X1), bchN (ASB62_09955, A0A101J4X3)
  chlorophyllide a + oxidized 2[4Fe-4S]-[ferredoxin] + 2 ADP + 2 phosphate = protochlorophyllide a + reduced 2[4Fe-4S]-[ferredoxin] + 2 ATP + 2 H2O [RHEA:28202]
